Exopolysaccharide biosynthesis - Serratia proteamaculans
KEGG pathway spe00543
Organism: Serratia proteamaculans (Prokaryotes > Bacteria > Enterobacteria > Serratia)
Derived from the reference map by orthology, which does not show that the pathway is active here.
Class: Metabolism > Glycan biosynthesis and metabolism

Genes:
- Spro_1594: sugar transferase [K03606; EC 2.7.8.31]
- Spro_0161: undecaprenyl-phosphate alpha-N-acetylglucosaminyl 1-phosphatetransferase [K02851; EC 2.7.8.33, 2.7.8.35]
- Spro_1602: undecaprenyl-phosphate alpha-N-acetylglucosaminyl 1-phosphatetransferase [K02851; EC 2.7.8.33, 2.7.8.35]
- Spro_2895: undecaprenyl-phosphate alpha-N-acetylglucosaminyl 1-phosphatetransferase [K02851; EC 2.7.8.33, 2.7.8.35]
- Spro_0172: glycosyl transferase, WecB/TagA/CpsF family [K02852; EC 2.4.1.180]
- Spro_0170: 4-alpha-L-fucosyltransferase [K12582; EC 2.4.1.325]
- Spro_2495: Serine O-acetyltransferase [K00640; EC 2.3.1.30]
- Spro_4814: serine O-acetyltransferase [K00640; EC 2.3.1.30]
